Glaesserella parasuis vHPS7

Carbohydrate-active enzymes of this genome, by CAZy family (locus or protein name [GenBank protein]).
Taxonomy ID: 738
Lineage: cellular organisms; Bacteria; Pseudomonadati; Pseudomonadota; Gammaproteobacteria; Pasteurellales; Pasteurellaceae; Glaesserella
Glycoside Hydrolases (GH) in 16 proteins; GlycosylTransferases (GT) in 33 proteins; Carbohydrate Esterases (CE) in 2 proteins; Carbohydrate-Binding Modules (CBM) in 5 proteins

GH2
  G5C67_07745 [QIE75638.1]
GH3
  G5C67_03910 (NagZ) [QIE74344.1]
GH23
  G5C67_05630 [QIE74649.1]
  G5C67_00750 (MltC) [QIE73830.1]
  G5C67_02955 (MltF) [QIE74187.1]
GH29
  G5C67_10640 [QIE75485.1]
GH32
  G5C67_02560 [QIE74124.1]
GH35
  G5C67_06430 [QIE74788.1]
GH77
  G5C67_06215 (MalQ) [QIE74752.1]
GH102
  G5C67_04810 (MltA) [QIE74503.1]
GH103
  G5C67_04755 [QIE75601.1]
GH108
  G5C67_02845 [QIE74168.1]
GH165
  G5C67_01000 (fragment) [QIE73867.1]
GHnc
  G5C67_01545 (MltG) [QIE73951.1]
GT2
  G5C67_07940 [QIE75052.1]
  G5C67_03945 [QIE74351.1]
  G5C67_03765 [QIE74320.1]
  G5C67_07935 [QIE75051.1]
  G5C67_01960 [QIE74024.1]
  G5C67_07235 [QIE74931.1]
GT4
  G5C67_07225 [QIE74929.1]
  G5C67_07205 [QIE74925.1]
GT5
  G5C67_05975 (GlgA) [QIE74706.1]
GT8
  G5C67_03940 [QIE74350.1]
GT9
  G5C67_03725 [QIE74312.1]
  G5C67_09075 [QIE75231.1]
  G5C67_02020 (WaaF) [QIE74036.1]
GT19
  G5C67_03670 (LpxB) [QIE74301.1]
GT25
  G5C67_07950 [QIE75054.1]
  G5C67_03935 [QIE74349.1]
  G5C67_03930 [QIE74348.1]
GT26
  G5C67_01835 (RffM) [QIE74000.1]
GT28
  G5C67_06795 (MurG) [QIE74858.1]
GT30
  G5C67_10175 [QIE75409.1]
GT32
  G5C67_01670 [QIE73971.1]
GT35
  G5C67_04720 [QIE74492.1]
  G5C67_06905 (GlgP) [QIE74876.1]
GT51
  G5C67_01820 (MrcB) [QIE73997.1]
  G5C67_06170 (MtgA) [QIE74744.1]
  G5C67_07560 [QIE74986.1]
GT52
  G5C67_07240 [QIE74932.1]
  G5C67_07955 [QIE75055.1]
GT56
  G5C67_01825 [QIE73998.1]
GT119
  G5C67_08900 (RodA) [QIE75199.1]
  G5C67_06800 (FtsW) [QIE74859.1]
GT120
  G5C67_01830 (WzyE) [QIE73999.1]
GT129
  G5C67_07945 [QIE75053.1]
CE9
  G5C67_09530 (NagA) [QIE75307.1]
CE11
  G5C67_06765 (LpxC) [QIE74852.1]
CBM48+GH13
  G5C67_05990 (GlgB) [QIE74709.1]
  G5C67_05985 (GlgX) [QIE74708.1]
CBM50
  G5C67_01585 [QIE73956.1]
  G5C67_07980 [QIE75059.1]
  G5C67_01590 (NlpD) [QIE73957.1]